Organism: Pan troglodytes

Ligands in cell-cell communication lists:
- [this receptor] (Protocadherin beta-4): listed by ConnectomeDB2025; inferred from the human pair; PMID 25171406

Receptor: PCDHB4
Protein name: Protocadherin beta-4